# Solyc05g007870.1 targets

Organism: Solanum lycopersicum
Source: PlantRegMap
Method: promoter motif matches that lie in conserved elements or pass the FunTFBS conservation filter

Targets with a functional binding site (FunTFBS) (10):
Solyc10g054910.1, Solyc06g066690.2, Solyc06g075950.1, Solyc06g074620.2, Solyc10g085020.1, Solyc03g006420.2, Solyc01g079340.2, Solyc11g044540.1, Solyc04g074940.2, Solyc05g052510.2

Targets with a motif in a conserved element (12):
Solyc01g007300.1, Solyc01g007470.1, Solyc01g007480.1, Solyc01g017210.1, Solyc01g087500.2, Solyc01g091590.2, Solyc03g120120.2, Solyc04g072870.1, Solyc06g048850.2, Solyc07g065770.2, Solyc10g074820.1, Solyc12g008360.1
